Peptidoglycan biosynthesis in Granulosicoccus antarcticus IMCC3135

Class: Cell wall biogenesis. Proteins placed by automatic annotation (unreviewed entries).

Member: D-alanine--D-alanine ligase (EC 6.3.2.4). Genes: ddlB (IMCC3135_29170, A0A2Z2NZM6)
  2 D-alanine + ATP = D-alanyl-D-alanine + ADP + phosphate + H(+) [RHEA:11224]
Member: UDP-N-acetylmuramate dehydrogenase (EC 1.3.1.98). Genes: murB (IMCC3135_22295, A0A2Z2NT89)
  UDP-N-acetyl-alpha-D-muramate + NADP(+) = UDP-N-acetyl-3-O-(1-carboxyvinyl)-alpha-D-glucosamine + NADPH + H(+) [RHEA:12248]
Member: glutamate racemase (EC 5.1.1.3). Genes: murI (IMCC3135_00325, A0A2Z2NJE6)
  L-glutamate = D-glutamate [RHEA:12813]
Member: UDP-N-acetylmuramoyl-L-alanine--D-glutamate ligase (EC 6.3.2.9). Genes: murD (IMCC3135_29190, A0A2Z2NX16)
  UDP-N-acetyl-alpha-D-muramoyl-L-alanine + D-glutamate + ATP = UDP-N-acetyl-alpha-D-muramoyl-L-alanyl-D-glutamate + ADP + phosphate + H(+) [RHEA:16429]
Member: UDP-N-acetylglucosamine 1-carboxyvinyltransferase (EC 2.5.1.7). Genes: murA (IMCC3135_29305, A0A2Z2P0Q3)
  phosphoenolpyruvate + UDP-N-acetyl-alpha-D-glucosamine = UDP-N-acetyl-3-O-(1-carboxyvinyl)-alpha-D-glucosamine + phosphate [RHEA:18681]
Member: UDP-N-acetylmuramate--L-alanine ligase (EC 6.3.2.8). Genes: murC (IMCC3135_29175, A0A2Z2NWP3)
  UDP-N-acetyl-alpha-D-muramate + L-alanine + ATP = UDP-N-acetyl-alpha-D-muramoyl-L-alanine + ADP + phosphate + H(+) [RHEA:23372]
Member: UDP-N-acetylmuramoyl-L-alanyl-D-glutamate--2,6-diaminopimelate ligase (EC 6.3.2.13). Genes: murE (IMCC3135_29205, A0A2Z2NWT1)
  UDP-N-acetyl-alpha-D-muramoyl-L-alanyl-D-glutamate + meso-2,6-diaminopimelate + ATP = UDP-N-acetyl-alpha-D-muramoyl-L-alanyl-gamma-D-glutamyl-meso-2,6-diaminopimelate + ADP + phosphate + H(+) [RHEA:23676]
Member: peptidoglycan glycosyltransferase (EC 2.4.99.28). Genes: mrcA (IMCC3135_05115, A0A2Z2NIH5), ftsW (IMCC3135_29185, A0A2Z2P140)
  [GlcNAc-(1->4)-Mur2Ac(oyl-L-Ala-gamma-D-Glu-L-Lys-D-Ala-D-Ala)](n)-di-trans,octa-cis-undecaprenyl diphosphate + beta-D-GlcNAc-(1->4)-Mur2Ac(oyl-L-Ala-gamma-D-Glu-L-Lys-D-Ala-D-Ala)-di-trans,octa-cis-undecaprenyl diphosphate = [GlcNAc-(1->4)-Mur2Ac(oyl-L-Ala-gamma-D-Glu-L-Lys-D-Ala-D-Ala)](n+1)-di-trans,octa-cis-undecaprenyl diphosphate + di-trans,octa-cis-undecaprenyl diphosphate + H(+) [RHEA:23708]
Member: UDP-N-acetylmuramoyl-tripeptide--D-alanyl-D-alanine ligase (EC 6.3.2.10). Genes: murF (IMCC3135_29200, A0A2Z2P0P1)
  D-alanyl-D-alanine + UDP-N-acetyl-alpha-D-muramoyl-L-alanyl-gamma-D-glutamyl-meso-2,6-diaminopimelate + ATP = UDP-N-acetyl-alpha-D-muramoyl-L-alanyl-gamma-D-glutamyl-meso-2,6-diaminopimeloyl-D-alanyl-D-alanine + ADP + phosphate + H(+) [RHEA:28374]
Member: phospho-N-acetylmuramoyl-pentapeptide-transferase (EC 2.7.8.13). Genes: mraY (IMCC3135_29195, A0A2Z2P3A8)
  UDP-N-acetyl-alpha-D-muramoyl-L-alanyl-gamma-D-glutamyl-meso-2,6-diaminopimeloyl-D-alanyl-D-alanine + di-trans,octa-cis-undecaprenyl phosphate = di-trans,octa-cis-undecaprenyl diphospho-N-acetyl-alpha-D-muramoyl-L-alanyl-D-glutamyl-meso-2,6-diaminopimeloyl-D-alanyl-D-alanine + UMP [RHEA:28386]
Member: undecaprenyldiphospho-muramoylpentapeptide beta-N-acetylglucosaminyltransferase (EC 2.4.1.227). Genes: murG_2 (IMCC3135_29180, A0A2Z2P5C2)
  di-trans,octa-cis-undecaprenyl diphospho-N-acetyl-alpha-D-muramoyl-L-alanyl-D-glutamyl-meso-2,6-diaminopimeloyl-D-alanyl-D-alanine + UDP-N-acetyl-alpha-D-glucosamine = di-trans,octa-cis-undecaprenyl diphospho-[N-acetyl-alpha-D-glucosaminyl-(1->4)]-N-acetyl-alpha-D-muramoyl-L-alanyl-D-glutamyl-meso-2,6-diaminopimeloyl-D-alanyl-D-alanine + UDP + H(+) [RHEA:31227]
Other members. Genes: IMCC3135_01500 (A0A2Z2NH13), murJ (IMCC3135_01650, A0A2Z2NH44), dacC (IMCC3135_10555, A0A2Z2NNU4), ftsI (IMCC3135_29210, A0A2Z2NXB7), IMCC3135_26350 (A0A2Z2NXW6), ybiS (IMCC3135_14795, A0A2Z2P0M4)
